A KEGG organism pathway
Organism: Camelus dromedarius (Arabian camel) (Eukaryotes > Animals > Mammals > Artiodactyla)
Genes are placed on KEGG's reference pathway by orthology. The organism may not use every step.

## Genes
- POLR1A (105104165): DNA-directed RNA polymerase I subunit RPA1 isoform X1 [K02999; EC 2.7.7.6]
- POLR1H (105101146): DNA-directed RNA polymerase I subunit RPA12 isoform X2 [K03000]
- POLR1B (105093115): DNA-directed RNA polymerase I subunit RPA2 [K03002; EC 2.7.7.6]
- POLR1F (105092909): DNA-directed RNA polymerase I subunit RPA43 [K03004]
- POLR1E (105102262): DNA-directed RNA polymerase I subunit RPA49 isoform X1 [K03005]
- POLR2A (105103024): DNA-directed RNA polymerase II subunit RPB1 [K03006; EC 2.7.7.6]
- POLR2L (105105448): DNA-directed RNA polymerases I, II, and III subunit RPABC5 [K03007]
- POLR2J (105089639): DNA-directed RNA polymerase II subunit RPB11-a [K03008]
- POLR2K (116148901): DNA-directed RNA polymerases I, II, and III subunit RPABC4 [K03009]
- POLR2B (105091802): DNA-directed RNA polymerase II subunit RPB2 [K03010; EC 2.7.7.6]
- POLR2C (105093814): DNA-directed RNA polymerase II subunit RPB3 [K03011]
- POLR2D (105084493): DNA-directed RNA polymerase II subunit RPB4 [K03012]
- POLR2E (105104119): DNA-directed RNA polymerases I, II, and III subunit RPABC1 isoform X1 [K03013]
- POLR2F (105091959): DNA-directed RNA polymerases I, II, and III subunit RPABC2 [K03014]
- POLR2G (105091505): DNA-directed RNA polymerase II subunit RPB7 isoform X1 [K03015]
- POLR2H (105085875): DNA-directed RNA polymerases I, II, and III subunit RPABC3 [K03016]
- POLR2I (105088075): DNA-directed RNA polymerase II subunit RPB9 isoform X1 [K03017]
- POLR3A (105092498): DNA-directed RNA polymerase III subunit RPC1 [K03018; EC 2.7.7.6]
- 116155763: DNA-directed RNA polymerase III subunit RPC1 [K03018; EC 2.7.7.6]
- POLR3K (105098407): DNA-directed RNA polymerase III subunit RPC10 [K03019]
- 105086579: DNA-directed RNA polymerases I and III subunit RPAC2 [K03020]
- POLR3B (105102969): DNA-directed RNA polymerase III subunit RPC2 isoform X2 [K03021; EC 2.7.7.6]
- POLR3H (105091899): DNA-directed RNA polymerase III subunit RPC8 [K03022]
- POLR3C (105094308): DNA-directed RNA polymerase III subunit RPC3 isoform X1 [K03023]
- POLR3G (105103629): DNA-directed RNA polymerase III subunit RPC7 isoform X1 [K03024]
- POLR3GL (105105892): DNA-directed RNA polymerase III subunit RPC7-like isoform X1 [K03024]
- POLR3F (105094131): DNA-directed RNA polymerase III subunit RPC6 isoform X2 [K03025]
- POLR3D (105102676): DNA-directed RNA polymerase III subunit RPC4 isoform X1 [K03026]
- POLR1C (105088626): DNA-directed RNA polymerases I and III subunit RPAC1 isoform X1 [K03027]
- POLR3E (105092289): DNA-directed RNA polymerase III subunit RPC5 isoform X1 [K14721]
- POLR2M (105088661): protein GRINL1A [K21987]
- CRCP (105089698): DNA-directed RNA polymerase III subunit RPC9 [K25304]
- POLR1G (105095450): DNA-directed RNA polymerase I subunit RPA34 [K25436]

This pathway is RNA polymerase - Camelus dromedarius (Arabian camel).
KEGG pathway cdk03020
Class: Genetic Information Processing > Transcription
